Organism: Schrenkiella parvula
Source: MapMan bin assignment (PLAZA 5.0)

Genes assigned to this bin (1):
- Sp6g33080

MapMan bin: Protein homeostasis > ubiquitin-proteasome system > ubiquitin-fold protein conjugation > ubiquitin conjugation (ubiquitylation) > ubiquitin-ligase E3 activities > RBR-type E3 ligase activities > E3 ubiquitin ligase (RBR-Helicase)
Identifier: 19.2.2.1.4.4.3
Parent bin: Protein homeostasis > ubiquitin-proteasome system > ubiquitin-fold protein conjugation > ubiquitin conjugation (ubiquitylation) > ubiquitin-ligase E3 activities > RBR-type E3 ligase activities
